# Cell division > DNA replication > telomere replication

Organism: Physcomitrium patens
Source: MapMan bin assignment (MapMan store resource 542)

Cell division > DNA replication > telomere replication > telomerase ribonucleoprotein complex (3):
- pp3c15_12310v3.1
- pp3c18_21900v3.1
- pp3c1_42700v3.1

Cell division > DNA replication > telomere replication > telomere integrity maintenance complex (3):
- pp3c12_3560v3.1
- pp3c1_6180v3.1
- pp3c22_13440v3.1

Cell division > DNA replication > telomere replication > telomeric dsDNA-binding protein (13):
- pp3c5_29220v3.1
- pp3c1_19660v3.1
- pp3c2_40v3.1
- pp3s241_30v3.1
- pp3c11_3110v3.1
- pp3c19_23130v3.1
- pp3c2_20860v3.1
- pp3c21_13740v3.1
- pp3c7_20880v3.1
- pp3c17_13470v3.1
- pp3c3_11280v3.1
- pp3c12_8190v3.1
- pp3s76_20v3.1

Identifier: 13.1.5
Parent bin: Cell division > DNA replication
Child terms with annotated genes: Cell division > DNA replication > telomere replication > telomerase ribonucleoprotein complex (3); Cell division > DNA replication > telomere replication > telomere integrity maintenance complex (3); Cell division > DNA replication > telomere replication > telomeric dsDNA-binding protein (13)
